Cellular respiration > oxidative phosphorylation > cytochrome c > CCM cytochrome c maturation system (system I) > apocytochrome-heme assembly complex
Tripterygium wilfordii, MapMan bin assignment (PLAZA 5.0)

Identifier: 2.4.4.2.3
Parent bin: Cellular respiration > oxidative phosphorylation > cytochrome c > CCM cytochrome c maturation system (system I)
Child terms with annotated genes: Cellular respiration > oxidative phosphorylation > cytochrome c > CCM cytochrome c maturation system (system I) > apocytochrome-heme assembly complex > component CcmH (2)

Cellular respiration > oxidative phosphorylation > cytochrome c > CCM cytochrome c maturation system (system I) > apocytochrome-heme assembly complex > component CcmH (2):
- TWI12G1054
- TWI75G0371
